Pathway: Tyrosine metabolism - Bernardetia aquimarina
KEGG pathway ber00350
Organism: Bernardetia aquimarina (Prokaryotes > Bacteria > Bacteroidota > Bernardetia)
Projected from a reference pathway through KEGG orthologs, so not all of it need apply to this organism.
Only part of this genome's gene assignments is listed here.
Class: Metabolism > Amino acid metabolism

## Reactions
  L-Tyrosine <=> 3-(4-Hydroxyphenyl)pyruvate. L-Tyrosine + 2-Oxoglutarate <=> 3-(4-Hydroxyphenyl)pyruvate + L-Glutamate (R00734, EC 2.6.1.9). Catalysed by histidinol-phosphate aminotransferase: hisC (ACE193_24720).
  3-(4-Hydroxyphenyl)pyruvate => Homogentisate. 3-(4-Hydroxyphenyl)pyruvate + Oxygen <=> Homogentisate + CO2 (R02521, EC 1.13.11.27). Catalysed by 4-hydroxyphenylpyruvate dioxygenase: hppD (ACE193_06200).
  4-Fumarylacetoacetate => Acetoacetate + Fumarate. Acetoacetate + Fumarate <=> 4-Fumarylacetoacetate + H2O (R01364, EC 3.7.1.2). Catalysed by fumarylacetoacetase: fahA (ACE193_18645).
